One subsystem of EMBL GEMs Youngiibacter fragilis 232 1, a genome-scale metabolic model of Youngiibacter fragilis 232 1: 5 reactions and 4 genes.
The model file names no subsystems; reactions are grouped by the subsystem or pathway that their identifiers have in BiGG, VMH, KEGG or MetaCyc, so a group may be only a fragment of its pathway.

- H2O + 2-Methylprop-2-enoyl-CoA → (S)-3-Hydroxyisobutyryl-CoA in the cytosol. 3-hydroxyacyl-CoA dehydratase (3-hydroxyisobutyryl-CoA) (mitochondria) (EC 4.2.1.17), no gene assigned.
- H2O + Trans-2-Methylbut-2-enoyl-CoA ⇌ (S)-3-Hydroxy-2-methylbutyryl-CoA in the cytosol. 2 Methylprop 2 enoyl CoA  2 Methylbut 2 enoyl CoA (EC 4.2.1.17), encoded by WP_023387825.1.
- NAD+ + (S)-3-Hydroxy-2-methylbutyryl-CoA ⇌ H+ + NADH + 2-Methyl-3-acetoacetyl-CoA in the cytosol. 3 hydroxyacyl CoA dehydrogenase  2 Methylacetoacetyl CoA (EC 1.1.1.35), encoded by WP_023387827.1.
- CoA + 2-Methyl-3-acetoacetyl-CoA → Acetyl-CoA + Propanoyl-CoA in the cytosol. 2-Methylacetyl-CoA thiolase (EC 2.3.1.9), encoded by WP_023387413.1 or WP_023387828.1.
- 4-Methyl-2-oxopentanoate + CoA + NAD+ → CO2 + NADH + Isovaleryl-CoA in the cytosol. 2-oxoisovalerate dehydrogenase (acylating; 4-methyl-2-oxopentaoate) (EC 1.2.1.25), no gene assigned.

Subsystem: Valine, leucine and isoleucine degradation